OPUNC01G25960 targets
Oryza punctata, PlantRegMap

Method: promoter scan with the factor's binding motif, no further support

Genes with the motif in their promoter (477):
OPUNC02G35690, OPUNC06G18000, OPUNC05G24850, OPUNC02G31640, OPUNC05G13550, OPUNC03G32260, OPUNC07G01420, OPUNC03G34840, OPUNC04G03170, EPlOPUG00000004015, OPUNC01G11520, OPUNC01G17480, OPUNC11G17760, OPUNC04G10520, OPUNC02G00040, EPlOPUG00000002650, OPUNC03G12390, EPlOPUG00000000350, OPUNC07G04430, OPUNC03G29860, OPUNC10G15250, OPUNC03G11150, OPUNC02G24260, EPlOPUG00000004135, OPUNC06G22920,
OPUNC11G10040, OPUNC05G07830, OPUNC07G18390, OPUNC04G06960, OPUNC12G09380, OPUNC03G38460, OPUNC08G08800, OPUNC05G18490, OPUNC07G21760, OPUNC06G18910, OPUNC02G17480, OPUNC07G22350, OPUNC03G35840, OPUNC07G17840, OPUNC07G17900, OPUNC05G06720, OPUNC01G41900, OPUNC05G08520, OPUNC06G24580, OPUNC06G22510, OPUNC01G00770, OPUNC09G09040, OPUNC02G32170, OPUNC03G35630, OPUNC05G14870,
OPUNC05G21160, OPUNC05G12440, OPUNC01G05840, OPUNC09G15910, OPUNC10G06210, OPUNC04G24740, OPUNC08G04210, OPUNC02G28170, OPUNC06G12080, EPlOPUG00000004789, OPUNC02G33940, OPUNC12G17760, OPUNC03G28500, OPUNC09G07830, OPUNC11G13850, OPUNC04G05270, OPUNC04G26710, OPUNC10G14670, OPUNC12G11350, OPUNC02G11940, EPlOPUG00000000943, OPUNC06G02960, OPUNC07G16970, OPUNC01G38430, OPUNC02G10650,
OPUNC09G16440, OPUNC05G07820, OPUNC08G17560, EPlOPUG00000000808, OPUNC12G05310, OPUNC07G10250, OPUNC06G22870, OPUNC01G13450, OPUNC02G14210, OPUNC05G11140, OPUNC06G01430, OPUNC01G12690, OPUNC01G33740, OPUNC08G14860, OPUNC05G09210, OPUNC09G06480, OPUNC12G08910, OPUNC11G13840, OPUNC03G31540, OPUNC06G03310, OPUNC05G14260, OPUNC04G12330, OPUNC06G01230, OPUNC05G12180, OPUNC04G26230,
OPUNC01G29830, OPUNC07G18210, OPUNC08G12800, OPUNC03G21860, OPUNC03G15340, EPlOPUG00000002144, OPUNC07G25100, OPUNC03G31870, OPUNC05G11010, EPlOPUG00000002868, OPUNC11G12420, OPUNC12G05510, OPUNC10G02710, OPUNC04G27290, OPUNC02G17120, EPlOPUG00000001070, OPUNC05G02050, EPlOPUG00000000089, OPUNC05G13590, OPUNC03G34420, OPUNC04G15660, OPUNC10G14170, OPUNC04G13650, OPUNC01G19230, OPUNC09G12830,
OPUNC02G19010, OPUNC02G19780, EPlOPUG00000002538, OPUNC11G19510, OPUNC02G22210, OPUNC09G04620, OPUNC01G22020, OPUNC03G21190, OPUNC02G13650, OPUNC03G03670, OPUNC01G27360, OPUNC04G19770, OPUNC05G10580, EPlOPUG00000000588, OPUNC01G15610, OPUNC06G13030, OPUNC08G08730, OPUNC04G28010, OPUNC01G39590, OPUNC07G10860, OPUNC11G16000, OPUNC05G17240, EPlOPUG00000003475, OPUNC04G26240, OPUNC11G02610,
OPUNC02G18270, OPUNC02G07700, OPUNC05G08810, OPUNC07G06150, OPUNC11G10540, OPUNC09G02930, OPUNC06G02910, EPlOPUG00000003303, OPUNC08G02970, OPUNC11G13410, OPUNC12G16020, OPUNC02G30760, OPUNC10G17420, OPUNC03G25190, OPUNC12G11550, EPlOPUG00000005152, OPUNC10G02570, OPUNC06G05290, OPUNC03G26220, OPUNC10G00840, OPUNC05G07190, OPUNC09G16610, OPUNC07G25190, OPUNC10G15540, OPUNC10G07920,
OPUNC01G24560, OPUNC03G09640, OPUNC05G09960, OPUNC05G23310, OPUNC06G17300, OPUNC08G15820, OPUNC01G13440, OPUNC02G00690, OPUNC01G03150, OPUNC01G25390, OPUNC05G23760, OPUNC05G04140, OPUNC01G42810, OPUNC01G07190, OPUNC03G05250, EPlOPUG00000004640, EPlOPUG00000002651, EPlOPUG00000002356, OPUNC03G38470, OPUNC01G29800, OPUNC10G01220, OPUNC08G04960, OPUNC10G12490, OPUNC06G10550, OPUNC03G11110,
OPUNC10G14980, OPUNC07G22940, OPUNC01G11070, OPUNC02G08790, OPUNC02G34800, EPlOPUG00000004524, OPUNC05G06270, EPlOPUG00000001719, OPUNC07G12260, OPUNC06G24520, OPUNC05G06050, OPUNC11G11320, OPUNC03G33320, OPUNC12G12720, OPUNC08G15240, OPUNC02G33480, OPUNC08G10930, OPUNC11G02150, OPUNC06G12100, OPUNC01G27130, OPUNC09G07420, OPUNC01G08850, OPUNC12G05440, EPlOPUG00000004981, OPUNC02G15170,
OPUNC12G09580, OPUNC12G16050, OPUNC07G23790, OPUNC01G11720, OPUNC07G22180, OPUNC12G03480, EPlOPUG00000000286, OPUNC02G17080, OPUNC07G01450, OPUNC03G23120, OPUNC12G05620, OPUNC09G08270, OPUNC01G22990, OPUNC02G16790, OPUNC12G18600, OPUNC02G10740, OPUNC11G04980, OPUNC02G13060, OPUNC10G11130, OPUNC02G25670, OPUNC03G01590, OPUNC03G18470, OPUNC01G14840, OPUNC01G21790, EPlOPUG00000001302,
OPUNC04G03560, EPlOPUG00000004079, OPUNC07G23760, OPUNC06G17660, OPUNC08G02960, OPUNC12G05830, EPlOPUG00000003477, OPUNC11G08650, OPUNC03G22520, OPUNC04G18630, OPUNC05G13770, OPUNC07G06960, OPUNC02G31910, OPUNC11G19090, OPUNC02G32540, OPUNC11G17600, OPUNC12G18430, OPUNC03G26100, OPUNC03G15320, OPUNC01G02380, OPUNC01G18790, OPUNC07G06880, OPUNC09G17330, OPUNC03G06880, OPUNC11G14400,
OPUNC09G02870, OPUNC12G03440, OPUNC07G07490, OPUNC08G13040, OPUNC06G06990, EPlOPUG00000002743, OPUNC02G20780, EPlOPUG00000003730, OPUNC02G15250, EPlOPUG00000002582, OPUNC04G07170, OPUNC04G12520, OPUNC01G37790, OPUNC06G09040, OPUNC01G43450, OPUNC09G07880, OPUNC03G22560, OPUNC06G19700, OPUNC05G05760, OPUNC02G06280, OPUNC03G20780, OPUNC10G08710, EPlOPUG00000002402, OPUNC03G35960, OPUNC12G01840,
OPUNC04G01970, OPUNC12G12310, EPlOPUG00000002888, OPUNC02G02300, OPUNC02G16220, OPUNC11G08020, OPUNC09G02540, OPUNC09G01280, OPUNC07G24350, OPUNC02G28820, OPUNC07G08890, OPUNC03G02120, OPUNC02G26890, OPUNC11G13620, EPlOPUG00000004189, OPUNC09G14130, OPUNC07G01140, OPUNC05G23640, OPUNC04G01280, OPUNC05G02900, OPUNC05G08580, OPUNC12G16670, OPUNC03G06110, OPUNC03G09630, OPUNC02G31350,
OPUNC09G12560, OPUNC04G09150, OPUNC01G08030, OPUNC03G01440, OPUNC11G06760, OPUNC07G19490, OPUNC10G05420, OPUNC08G05320, OPUNC12G18540, OPUNC01G03770, OPUNC01G31950, OPUNC03G35620, OPUNC04G20930, EPlOPUG00000000157, OPUNC02G27730, OPUNC04G11720, OPUNC03G02390, OPUNC04G26280, EPlOPUG00000002923, OPUNC02G11400, OPUNC02G30870, EPlOPUG00000004478, OPUNC05G03160, OPUNC03G18480, OPUNC06G21730,
OPUNC04G08390, OPUNC12G01660, OPUNC02G28120, OPUNC04G05760, OPUNC02G19800, OPUNC03G38200, OPUNC02G10560, OPUNC06G03030, EPlOPUG00000003868, OPUNC05G00730, OP_Ba0089L24.30, OPUNC03G16860, OPUNC03G18640, OPUNC10G05430, OPUNC01G10720, OPUNC03G11230, OPUNC12G09540, OPUNC10G11730, OPUNC08G07400, OPUNC11G09130, OPUNC06G21570, OPUNC09G10060, OPUNC06G07810, OPUNC05G12300, OPUNC01G13160,
OPUNC02G32180, OPUNC11G04900, OPUNC03G29120, OPUNC05G22190, OPUNC10G02250, OPUNC08G17350, OPUNC03G21230, OPUNC03G29630, OPUNC01G00550, OPUNC08G04970, OPUNC12G10310, OPUNC08G19780, OPUNC04G23380, OPUNC11G12640, OPUNC02G11100, OPUNC04G05230, OPUNC09G07410, OPUNC10G00460, COQ5, OPUNC02G04990, OPUNC01G35220, OPUNC01G19750, OPUNC02G28810, EPlOPUG00000000349, OPUNC06G25640,
EPlOPUG00000003468, EPlOPUG00000002089, OPUNC09G01250, OPUNC12G05890, EPlOPUG00000002209, OPUNC07G13430, OPUNC12G14070, EPlOPUG00000004840, OPUNC12G02480, EPlOPUG00000005018, OPUNC11G12550, OPUNC11G03580, OPUNC03G37080, OPUNC01G04670, OPUNC04G22660, OPUNC07G00100, EPlOPUG00000003080, OPUNC03G01770, EPlOPUG00000000924, OPUNC07G23800, OPUNC01G42050, OPUNC10G01430, EPlOPUG00000002742, OPUNC08G12670, EPlOPUG00000004018,
OPUNC07G14100, EPlOPUG00000005155, OPUNC12G02860, OPUNC01G32090, OPUNC02G05850, OPUNC10G07570, OPUNC08G12200, OPUNC03G18490, OPUNC11G05650, OPUNC02G06720, OPUNC05G16370, OPUNC05G09300, OPUNC04G03710, OPUNC05G18780, OPUNC01G16550, OPUNC01G18230, OPUNC08G07410, OPUNC11G16020, PURA, OPUNC01G11710, OPUNC02G33130, OPUNC01G20900, OPUNC01G23610, OPUNC01G31210, OPUNC12G09990,
OPUNC09G06880, OPUNC04G15270, EPlOPUG00000002393, OPUNC09G04240, OPUNC10G02910, OPUNC05G19580, OPUNC03G16870, OPUNC02G35450, OPUNC03G06540, OPUNC04G17880, OPUNC12G09840, EPlOPUG00000004147, EPlOPUG00000003204, OPUNC01G18490, OPUNC04G08870, OPUNC10G17360, OPUNC03G00080, OPUNC12G15580, OPUNC04G03190, OPUNC08G10160, EPlOPUG00000000867, OPUNC11G18780, EPlOPUG00000000571, OPUNC12G16000, EPlOPUG00000003242,
OPUNC04G25830, OPUNC06G09050
